9646 (GEMsforTrophicLevels): Inositol phosphate metabolism
Organism: Ailuropoda melanoleuca
93 reactions and 108 genes.

1. HMR_7654, EC 2.7.4.21
   5-pp-inspP5 + H2O → H+ + myo-inositol-hexakisphosphate + Pi  (nucleus)
   Genes: IP6K2 or IP6K3 or IP6K1 or PPIP5K1 or PPIP5K2

2. HMR_8800, EC 2.7.1.151
   1D-myo-inositol-1,3,4,6-tetrakisphosphate + ATP → 1D-myo-inositol-1,3,4,5,6-pentakisphosphate + ADP + H+  (nucleus)
   Genes: IPMK

3. HMR_8836, EC 2.7.4.21
   1D-myo-inositol-bisdiphosphate-tetrakisphosphate + 2 H2O → 1D-myo-inositol-1,3,4,5,6-pentakisphosphate + H+ + Pi + PPi  (nucleus)
   Genes: IP6K2 or IP6K3 or IP6K1 or PPIP5K1 or PPIP5K2

4. Phosphatidylinositol 4-Phosphate 3-Kinase, Endoplasmic Reticulum (PI4P3Ker), EC 2.7.1.68
   ATP + 1-phosphatidyl-1D-myo-inositol-4-phosphate → ADP + H+ + 1-phosphatidyl-1D-myo-inositol-3,4-bisphosphate  (endoplasmic reticulum)
   Genes: PIK3C2B
   Evidence: PMID 9830063

5. HMR_0663, EC 3.1.4.11
   H2O + PI pool → 1,2-diacylglycerol-LD-PI pool + H+ + inositol-1-phosphate  (cytosol)
   Genes: PLCB1 or PLCB4 or PLCH1 or PLCD4 or PLCL2 or PLCG1 or PLCZ1 or PLCH2 or LOC100479318 or PLCL1 or PLCG2 or PLCB2 or PLCD1 or PLCB3 or PLCXD2 or PLCD3
   Evidence: PMID 11509606, 7356635

6. HMR_4308, EC 5.5.1.4
   inositol-1-phosphate → glucose-6-phosphate  (cytosol)
   Genes: ISYNA1
   Evidence: PMID 12941308

7. HMR_6572, EC 5.5.1.4
   glucose-6-phosphate → 1D-myo-inositol-3-phosphate  (cytosol)
   Genes: ISYNA1

8. HMR_6571, EC 3.1.3.25
   1D-myo-inositol-3-phosphate + H2O → inositol + Pi  (cytosol)
   Genes: BPNT2 or IMPA2 or ENSAMEG00000025655 or ENSAMEG00000028792

9. HMR_6539, EC 1.13.99.1
   inositol + O2 → glucuronate + H+ + H2O  (cytosol)
   Genes: MIOX
   Evidence: PMID 15504367, 2226462, 6822903

10. HMR_6540, EC 3.1.3.25
   H2O + inositol-1-phosphate → inositol + Pi  (cytosol)
   Genes: BPNT2 or IMPA2 or ENSAMEG00000025655 or ENSAMEG00000028792
   Evidence: PMID 1319157, 2829849, 2906139, 2999094

11. HMR_6542, EC 2.7.1.137
   ATP + PI pool → 1-phosphatidyl-1D-myo-inositol-3-phosphate + ADP + H+  (cytosol)
   Genes: PIK3C3

12. HMR_6543, EC 3.1.3.64
   1-phosphatidyl-1D-myo-inositol-3-phosphate + H2O → PI pool + Pi  (cytosol)
   Genes: MTMR12 or MTM1
   Evidence: PMID 7556092

13. HMR_6546, EC 2.7.1.67
   ATP + PI pool → 1-phosphatidyl-1D-myo-inositol-4-phosphate + ADP + H+  (cytosol)
   Genes: PI4K2A or PI4KB or PI4KA or PI4K2B
   Evidence: PMID 7556092

14. HMR_6547, EC 3.1.3.-
   1-phosphatidyl-1D-myo-inositol-4-phosphate + H2O → PI pool + Pi  (cytosol)
   Genes: SGPP2 or PTPDC1 or NT5M or PMPCA or INPPL1 or NT5DC3 or MTMR2 or NT5C or PLPPR5 or INPP5F or TNS2 or SACM1L or PTPRQ or PHPT1 or MTMR7 or MTMR6 or CTDSPL2 or MDP1 or FIG4 or MTMR14 or MTMR1 or DUSP11 or LOC105239822 or LOC117800421 or SGPP1 or LOC117800422 or ENSAMEG00000031077
   Evidence: PMID 7556092

15. HMR_6579, EC 2.7.1.68
   ATP + PI pool → 1-phosphatidyl-1D-myo-inositol-5-phosphate + ADP + H+  (cytosol)
   Genes: PIP5K1A or PIP5K1C or PIP5K1B or PIP5KL1
   Evidence: PMID 9211928, 10231032, 11493657, 10358929

16. HMR_6554, EC 2.7.1.149
   1-phosphatidyl-1D-myo-inositol-5-phosphate + ATP → ADP + H+ + phosphatidylinositol-4,5-bisphosphate  (cytosol)
   Genes: PIP4K2B or PIP4K2C or PIP4K2A
   Evidence: PMID 9356448, 7567999, 11756679, 9295334, 7556092

17. HMR_6552, EC 3.1.3.36
   H2O + phosphatidylinositol-4,5-bisphosphate → 1-phosphatidyl-1D-myo-inositol-4-phosphate + Pi  (cytosol)
   Genes: INPP5B or INPP5E or SYNJ2 or SYNJ1 or OCRL

18. HMR_6548, EC 2.7.1.154
   1-phosphatidyl-1D-myo-inositol-4-phosphate + ATP → 1-phosphatidyl-1D-myo-inositol-3,4-bisphosphate + ADP + H+  (cytosol)
   Genes: (PIK3C2B and PIK3C2A) or PIK3R5 or PIK3C2G

19. 1-Phosphatidyl-1D-Myo-Inositol-3, 4-Bisphosphate 4-Phosphohydrolase (HMR_6549), EC 3.1.3.66
   1-phosphatidyl-1D-myo-inositol-3,4-bisphosphate + H2O → 1-phosphatidyl-1D-myo-inositol-3-phosphate + Pi  (cytosol)
   Genes: INPP4B or INPP4A

20. HMR_6544, EC 2.7.1.150
   1-phosphatidyl-1D-myo-inositol-3-phosphate + ATP → 1-phosphatidyl-myo-inositol-3,5-bisphosphate + ADP + H+  (cytosol)
   Genes: PIKFYVE
   Evidence: PMID 9211928, 10231032, 11493657, 10358929

21. HMR 6545 (HMR_6545), EC 3.1.3.-
   1-phosphatidyl-myo-inositol-3,5-bisphosphate + H2O → 1-phosphatidyl-1D-myo-inositol-3-phosphate + Pi  (cytosol)
   Genes: SGPP2 or PTPDC1 or NT5M or PMPCA or INPPL1 or NT5DC3 or MTMR2 or NT5C or PLPPR5 or INPP5F or TNS2 or SACM1L or ASB12 or PTPRQ or PHPT1 or MTMR7 or MTMR6 or CTDSPL2 or MDP1 or FIG4 or MTMR14 or MTMR1 or DUSP11 or LOC105239822 or LOC117800421 or SGPP1 or LOC117800422 or ENSAMEG00000031077

22. HMR_8813, EC 2.7.1.68
   1-phosphatidyl-1D-myo-inositol-3-phosphate + ATP → 1-phosphatidyl-1D-myo-inositol-3,4-bisphosphate + ADP + H+  (cytosol)
   Genes: PIP5K1A or PIP5K1C or PIP5K1B or PIP5KL1

23. Phosphatidylinositol-3, 4, 5-Trisphosphate 3-Phosphatase (HMR_6550), EC 3.1.3.67
   1-phosphatidyl-1D-myo-inositol-3,4-bisphosphate + H2O → 1-phosphatidyl-1D-myo-inositol-4-phosphate + Pi  (cytosol)
   Genes: PTEN or LOC100471847

24. HMR_6551, EC 2.7.1.68
   1-phosphatidyl-1D-myo-inositol-4-phosphate + ATP → ADP + H+ + phosphatidylinositol-4,5-bisphosphate  (cytosol)
   Genes: PIP5K1A or PIP5K1C or PIP5K1B or PIP5KL1

25. HMR_6553, EC 3.1.3.78
   H2O + phosphatidylinositol-4,5-bisphosphate → 1-phosphatidyl-1D-myo-inositol-5-phosphate + Pi  (cytosol)
   Genes: PIP4P1 or PIP4P2

26. Phosphatidylinositol-3, 4, 5-Trisphosphate 3-Phosphatase (HMR_6583), EC 3.1.3.67
   1-phosphatidyl-1D-myo-inositol-5-phosphate + H2O → PI pool + Pi  (cytosol)
   Genes: PTEN or LOC100471847
   Evidence: PMID 7556092, 9367831

27. HMR_6587, EC 2.7.1.137
   1-phosphatidyl-1D-myo-inositol-5-phosphate + ATP → 1-phosphatidyl-myo-inositol-3,5-bisphosphate + ADP + H+  (cytosol)
   Genes: PIK3C3
   Evidence: PMID 9211928, 9043658, 11493657, 10358929

28. HMR_8824, EC 2.7.1.137
   1-phosphatidyl-1D-myo-inositol-5-phosphate + ATP → ADP + H+ + phosphatidylinositol-3,5-bisphosphate  (cytosol)
   Genes: PIK3C3

29. HMR_6591, EC 3.1.3.-
   H2O + phosphatidylinositol-3,5-bisphosphate → 1-phosphatidyl-1D-myo-inositol-5-phosphate + Pi  (cytosol)
   Genes: SGPP2 or PTPDC1 or NT5M or PMPCA or INPPL1 or NT5DC3 or MTMR2 or NT5C or PLPPR5 or INPP5F or TNS2 or SACM1L or PTPRQ or PHPT1 or MTMR7 or MTMR6 or CTDSPL2 or MDP1 or FIG4 or MTMR14 or MTMR1 or DUSP11 or LOC105239822 or LOC117800421 or SGPP1 or LOC117800422 or ENSAMEG00000031077
   Evidence: PMID 7556092

30. 1-Phosphatidylinositol-4-Phosphate 5-Kinase (HMR_6595), EC 2.7.1.68
   ATP + phosphatidylinositol-3,5-bisphosphate → ADP + H+ + phosphatidylinositol-3,4,5-trisphosphate  (cytosol)
   Genes: PIP5K1A or PIP5K1C or PIP5K1B or PIP5KL1
   Evidence: PMID 9211928, 10231032, 11493657, 10358929

31. HMR_6556, EC 3.1.3.67
   H2O + phosphatidylinositol-3,4,5-trisphosphate → phosphatidylinositol-4,5-bisphosphate + Pi  (cytosol)
   Genes: PTEN or LOC100471847

32. HMR_6555, EC 2.7.1.153
   ATP + phosphatidylinositol-4,5-bisphosphate → ADP + H+ + phosphatidylinositol-3,4,5-trisphosphate  (cytosol)
   Genes: (PIK3R1 and PIK3CA) or PIK3R5 or PIK3CB or PIK3R2 or PIK3CG or PIK3R3 or HCST or ENSAMEG00000027789

33. HMR_6557, EC 3.1.3.-
   H2O + phosphatidylinositol-3,4,5-trisphosphate → 1-phosphatidyl-1D-myo-inositol-3,4-bisphosphate + Pi  (cytosol)
   Genes: SGPP2 or PTPDC1 or NT5M or PMPCA or INPPL1 or NT5DC3 or MTMR2 or NT5C or PLPPR5 or INPP5F or TNS2 or SACM1L or ASB12 or PTPRQ or PHPT1 or MTMR7 or MTMR6 or CTDSPL2 or MDP1 or FIG4 or MTMR14 or MTMR1 or DUSP11 or LOC105239822 or LOC117800421 or SGPP1 or LOC117800422 or ENSAMEG00000031077
   Evidence: PMID 7556092

34. HMR_6592, EC 2.7.1.68
   1-phosphatidyl-1D-myo-inositol-3,4-bisphosphate + ATP → ADP + H+ + phosphatidylinositol-3,4,5-trisphosphate  (cytosol)
   Genes: PIP5K1A or PIP5K1C or PIP5K1B or PIP5KL1
   Evidence: PMID 9211928, 10231032, 11493657, 10358929

35. Phosphatidylinositol-3, 4, 5-Trisphosphate 3-Phosphatase (HMR_6558), EC 3.1.3.67
   H2O + phosphatidylinositol-3,4,5-trisphosphate → phosphatidylinositol-3,5-bisphosphate + Pi  (cytosol)
   Genes: PTEN or LOC100471847
   Evidence: PMID 7556092

36. HMR_6559, EC 3.1.4.11
   H2O + phosphatidylinositol-4,5-bisphosphate → 1,2-diacylglycerol-LD-PI pool + D-myo-inositol-1,4,5-trisphosphate + H+  (cytosol)
   Genes: PLCB1 or PLCB4 or PLCH1 or PLCD4 or PLCL2 or PLCG1 or PLCZ1 or PLCH2 or LOC100479318 or PLCL1 or PLCG2 or PLCB2 or PLCD1 or PLCB3 or PLCXD2 or PLCD3

37. HMR_6560, EC 3.1.3.56
   D-myo-inositol-1,4,5-trisphosphate + H2O → 1D-myo-inositol-1,4-bisphosphate + Pi  (cytosol)
   Genes: INPP5J or INPP5K or INPP5A

38. HMR_6561, EC 3.1.3.57
   1D-myo-inositol-1,4-bisphosphate + H2O → 1D-myo-inositol-4-phosphate + Pi  (cytosol)
   Genes: INPP1

39. HMR_6562, EC 3.1.3.25
   1D-myo-inositol-4-phosphate + H2O → inositol + Pi  (cytosol)
   Genes: BPNT2 or IMPA2 or ENSAMEG00000025655 or ENSAMEG00000028792

40. HMR_8806
   1D-myo-inositol-1,4-bisphosphate + H2O → inositol-1-phosphate + Pi  (cytosol)

41. HMR_6563, EC 2.7.1.127
   ATP + D-myo-inositol-1,4,5-trisphosphate → 1D-myo-inositol-1,3,4,5-tetrakisphosphate + ADP + H+  (cytosol)
   Genes: ITPKB or ITPKC or ITPKA

42. HMR_6564, EC 3.1.3.62
   1D-myo-inositol-1,3,4,5-tetrakisphosphate + H2O → D-myo-inositol-1,4,5-trisphosphate + Pi  (cytosol)
   Genes: MINPP1

43. HMR_6573, EC 2.7.1.151
   ATP + D-myo-inositol-1,4,5-trisphosphate → 1D-myo-inositol-1,4,5,6-tetrakisphosphate + ADP + H+  (cytosol)
   Genes: IPMK

44. HMR_6574, EC 2.7.1.151
   1D-myo-inositol-1,4,5,6-tetrakisphosphate + ATP → 1D-myo-inositol-1,3,4,5,6-pentakisphosphate + ADP + H+  (cytosol)
   Genes: IPMK

45. HMR_6575, EC 2.7.1.134
   1D-myo-inositol-1,3,4,5,6-pentakisphosphate + ADP + H+ ⇌ 1D-myo-inositol-3,4,5,6-tetrakisphosphate + ATP  (cytosol)
   Genes: ITPK1

46. HMR_6576, EC 2.7.1.158
   1D-myo-inositol-1,3,4,5,6-pentakisphosphate + ATP → ADP + H+ + myo-inositol-hexakisphosphate  (cytosol)
   Genes: IPPK

47. HMR_7652, EC 2.7.4.21
   ATP + myo-inositol-hexakisphosphate → 5-pp-inspP5 + ADP  (cytosol)
   Genes: IP6K2 or IP6K3 or IP6K1 or PPIP5K1 or PPIP5K2

48. HMR_7655, EC 3.6.1.52
   5-pp-inspP5 + H2O → H+ + myo-inositol-hexakisphosphate + Pi  (cytosol)
   Genes: NUDT3 or NUDT4 or LOC100466960

49. HMR_7656, EC 2.7.4.24
   5-pp-inspP5 + ATP → 1D-myo-inositol-bisdiphosphate-tetrakisphosphate + ADP  (cytosol)
   Genes: PPIP5K1 or PPIP5K2

50. HMR_8835, EC 2.7.4.21
   1D-myo-inositol-bisdiphosphate-tetrakisphosphate + 2 H2O → 1D-myo-inositol-1,3,4,5,6-pentakisphosphate + H+ + Pi + PPi  (cytosol)
   Genes: IP6K2 or IP6K3 or IP6K1 or PPIP5K1 or PPIP5K2

51. HMR_10067
   1D-myo-inositol-1,3,4,5,6-pentakisphosphate + H2O → 1D-myo-inositol-1,4,5,6-tetrakisphosphate + Pi  (cytosol)
   Genes: IPMK

52. HMR_10068
   1D-myo-inositol-1,4,5,6-tetrakisphosphate + H2O → D-myo-inositol-1,4,5-trisphosphate + Pi  (cytosol)

53. HMR_6565, EC 3.1.3.56, 3.1.3.86
   1D-myo-inositol-1,3,4,5-tetrakisphosphate + H2O → 1D-myo-inositol-1,3,4-trisphosphate + Pi  (cytosol)
   Genes: INPP5J or INPP5K or INPP5A or INPP5D

54. HMR_6566, EC 2.7.1.159
   1D-myo-inositol-1,3,4-trisphosphate + ATP → 1D-myo-inositol-1,3,4,5-tetrakisphosphate + ADP + H+  (cytosol)
   Genes: ITPK1

55. HMR_6567, EC 2.7.1.159
   1D-myo-inositol-1,3,4-trisphosphate + ATP → 1D-myo-inositol-1,3,4,6-tetrakisphosphate + ADP + H+  (cytosol)
   Genes: ITPK1

56. HMR_6568, EC 2.7.1.140
   1D-myo-inositol-1,3,4,6-tetrakisphosphate + ATP → 1D-myo-inositol-1,3,4,5,6-pentakisphosphate + ADP + H+  (cytosol)
   Genes: IPMK

57. HMR_6569, EC 3.1.3.57
   1D-myo-inositol-1,3,4-trisphosphate + H2O → 1D-myo-inositol-3,4-bisphosphate + Pi  (cytosol)
   Genes: INPP1

58. HMR_6570, EC 3.1.3.66
   1D-myo-inositol-3,4-bisphosphate + H2O → 1D-myo-inositol-3-phosphate + Pi  (cytosol)
   Genes: INPP4B or INPP4A

59. HMR_8801
   1D-myo-inositol-1,3,4-trisphosphate + H2O → inositol-1,3-bisphosphate + Pi  (cytosol)

60. HMR_8802
   H2O + inositol-1,3-bisphosphate → inositol-1-phosphate + Pi  (cytosol)
   Genes: MTM1

61. HMR_8822, EC 3.1.4.11
   1-phosphatidyl-1D-myo-inositol-4-phosphate + H2O → 1,2-diacylglycerol-LD-PI pool + 1D-myo-inositol-1,4-bisphosphate + H+  (cytosol)
   Genes: PLCB1 or PLCB4 or PLCH1 or PLCD4 or PLCL2 or PLCG1 or PLCZ1 or PLCH2 or LOC100479318 or PLCL1 or PLCG2 or PLCB2 or PLCD1 or PLCB3 or PLCXD2 or PLCD3

62. HMR_8815, EC 2.7.1.68
   1-phosphatidyl-1D-myo-inositol-3-phosphate + ATP → ADP + H+ + phosphatidylinositol-3,5-bisphosphate  (cytosol)
   Genes: PIP5K1A or PIP5K1C or PIP5K1B or PIP5KL1

63. 1-Phosphatidylinositol-4-Phosphate 5-Kinase (HMR_6580), EC 2.7.1.68
   ATP + PI pool → 1-phosphatidyl-1D-myo-inositol-5-phosphate + ADP + H+  (Golgi apparatus)
   Genes: PIP5K1A or PIP5K1C or PIP5K1B or PIP5KL1
   Evidence: PMID 9211928, 10231032, 11493657, 10358929

64. Phosphatidylinositol-3, 4, 5-Trisphosphate 3-Phosphatase (HMR_6584), EC 3.1.3.67
   1-phosphatidyl-1D-myo-inositol-5-phosphate + H2O → PI pool + Pi  (Golgi apparatus)
   Genes: PTEN or LOC100471847
   Evidence: PMID 7556092, 9367831

65. HMR_6588, EC 2.7.1.137
   1-phosphatidyl-1D-myo-inositol-5-phosphate + ATP → 1-phosphatidyl-myo-inositol-3,5-bisphosphate + ADP + H+  (Golgi apparatus)
   Genes: PIK3C3
   Evidence: PMID 9211928, 9043658, 11493657, 10358929

66. HMR_6581, EC 2.7.1.68
   ATP + PI pool → 1-phosphatidyl-1D-myo-inositol-5-phosphate + ADP + H+  (endoplasmic reticulum)
   Genes: PIP5K1A or PIP5K1C or PIP5K1B or PIP5KL1
   Evidence: PMID 9211928, 10231032, 11493657, 10358929

67. HMR_6585, EC 3.1.3.67
   1-phosphatidyl-1D-myo-inositol-5-phosphate + H2O → PI pool + Pi  (endoplasmic reticulum)
   Genes: PTEN or LOC100471847
   Evidence: PMID 7556092, 9367831

68. HMR_8827, EC 2.7.1.154
   ATP + PI pool → 1-phosphatidyl-1D-myo-inositol-3-phosphate + ADP + H+  (endoplasmic reticulum)
   Genes: (PIK3C2B and PIK3C2A) or PIK3C2G

69. HMR_6589, EC 2.7.1.137
   1-phosphatidyl-1D-myo-inositol-5-phosphate + ATP → 1-phosphatidyl-myo-inositol-3,5-bisphosphate + ADP + H+  (endoplasmic reticulum)
   Genes: PIK3C3
   Evidence: PMID 9211928, 9043658, 11493657, 10358929

70. HMR_8825, EC 2.7.1.154
   1-phosphatidyl-1D-myo-inositol-5-phosphate + ATP → ADP + H+ + phosphatidylinositol-3,5-bisphosphate  (endoplasmic reticulum)
   Genes: (PIK3C2B and PIK3C2A) or PIK3C2G

71. HMR_8799, EC 2.7.1.151
   1D-myo-inositol-1,3,4,5-tetrakisphosphate + ATP → 1D-myo-inositol-1,3,4,5,6-pentakisphosphate + ADP + H+  (nucleus)
   Genes: IPMK

72. HMR_8803, EC 2.7.1.151
   1D-myo-inositol-1,4,5,6-tetrakisphosphate + ATP → 1D-myo-inositol-1,3,4,5,6-pentakisphosphate + ADP + H+  (nucleus)
   Genes: IPMK

73. HMR_8804, EC 2.7.1.151
   ATP + D-myo-inositol-1,4,5-trisphosphate → 1D-myo-inositol-1,4,5,6-tetrakisphosphate + ADP + H+  (nucleus)
   Genes: IPMK

74. HMR_8805, EC 2.7.1.151
   ATP + D-myo-inositol-1,4,5-trisphosphate → 1D-myo-inositol-1,3,4,5-tetrakisphosphate + ADP + H+  (nucleus)
   Genes: IPMK

75. HMR_8807, EC 3.1.3.67
   H2O + phosphatidylinositol-3,4,5-trisphosphate → phosphatidylinositol-4,5-bisphosphate + Pi  (nucleus)
   Genes: PTEN

76. HMR_8816
   ATP + phosphatidylinositol-4,5-bisphosphate → ADP + H+ + phosphatidylinositol-3,4,5-trisphosphate  (nucleus)
   Genes: PIK3CB or PIK3CA or PIK3CG

77. HMR_8808
   H2O + phosphatidylinositol-3,4,5-trisphosphate → 1-phosphatidyl-1D-myo-inositol-3,4-bisphosphate + Pi  (nucleus)
   Genes: INPPL1 or INPP5D

78. HMR_8809
   1-phosphatidyl-1D-myo-inositol-3,4-bisphosphate + H2O → 1-phosphatidyl-1D-myo-inositol-4-phosphate + Pi  (nucleus)
   Genes: MTM1

79. HMR_8819
   1-phosphatidyl-1D-myo-inositol-4-phosphate + ATP → 1-phosphatidyl-1D-myo-inositol-3,4-bisphosphate + ADP + H+  (nucleus)
   Genes: (PIK3C2B and PIK3C2A) or PIK3C2G

80. HMR_8810
   1-phosphatidyl-1D-myo-inositol-3,4-bisphosphate + H2O → 1-phosphatidyl-1D-myo-inositol-3-phosphate + Pi  (nucleus)
   Genes: INPP4B or INPP4A

81. HMR_8812
   1-phosphatidyl-1D-myo-inositol-3-phosphate + H2O → PI pool + Pi  (nucleus)
   Genes: MTM1

82. HMR_8829
   ATP + PI pool → 1-phosphatidyl-1D-myo-inositol-3-phosphate + ADP + H+  (nucleus)
   Genes: PIK3C3

83. HMR_8814
   1-phosphatidyl-1D-myo-inositol-3-phosphate + ATP → 1-phosphatidyl-1D-myo-inositol-3,4-bisphosphate + ADP + H+  (nucleus)
   Genes: PIP5K1A or PIP5K1C or PIP5K1B or PIP5KL1

84. HMR_8811
   1-phosphatidyl-1D-myo-inositol-3,4-bisphosphate + ATP → ADP + H+ + phosphatidylinositol-3,4,5-trisphosphate  (nucleus)
   Genes: PIP5K1A or PIP5K1C or PIP5K1B or PIP5KL1

85. HMR_8830
   ATP + PI pool → 1-phosphatidyl-1D-myo-inositol-4-phosphate + ADP + H+  (nucleus)
   Genes: PI4K2A or PI4KB or PI4KA or PI4K2B

86. HMR_8820
   1-phosphatidyl-1D-myo-inositol-4-phosphate + H2O → PI pool + Pi  (nucleus)

87. HMR_8831
   ATP + PI pool → 1-phosphatidyl-1D-myo-inositol-5-phosphate + ADP + H+  (nucleus)
   Genes: PIP5K1A or PIP5K1C or PIP5K1B or PIP5KL1

88. HMR_8826
   1-phosphatidyl-1D-myo-inositol-5-phosphate + ATP → ADP + H+ + phosphatidylinositol-4,5-bisphosphate  (nucleus)
   Genes: PIP4K2B or PIP4K2C or PIP4K2A

89. HMR_8817
   H2O + phosphatidylinositol-4,5-bisphosphate → 1-phosphatidyl-1D-myo-inositol-4-phosphate + Pi  (nucleus)
   Genes: INPP5B or INPP5E or SYNJ2 or SYNJ1 or OCRL

90. HMR_8821
   1-phosphatidyl-1D-myo-inositol-4-phosphate + ATP → ADP + H+ + phosphatidylinositol-4,5-bisphosphate  (nucleus)
   Genes: PIP5K1A or PIP5K1C or PIP5K1B or PIP5KL1

91. HMR_8818, EC 3.1.4.11
   H2O + phosphatidylinositol-4,5-bisphosphate → D-myo-inositol-1,4,5-trisphosphate + H+ + 1,2-diacylglycerol-LD-PI pool  (nucleus)
   Genes: PLCB1 or PLCB4 or PLCD4 or PLCG1 or PLCZ1 or LOC100479318 or PLCG2 or PLCB2 or PLCD1 or PLCB3 or PLCD3

92. HMR_8823, EC 3.1.4.11
   1-phosphatidyl-1D-myo-inositol-4-phosphate + H2O → 1D-myo-inositol-1,4-bisphosphate + H+ + 1,2-diacylglycerol-LD-PI pool  (nucleus)
   Genes: PLCB1

93. HMR_8833, EC 3.1.4.11
   H2O + PI pool → H+ + inositol-1-phosphate + 1,2-diacylglycerol-LD-PI pool  (nucleus)
   Genes: PLCB1